A KEGG organism pathway
Organism: Aquibium oceanicum (Prokaryotes > Bacteria > Alphaproteobacteria > Aquibium)
Derived from the reference map by orthology, which does not show that the pathway is active here.
Only part of this genome's gene assignments is listed here.

Interactions and regulation (reference wiring, genes placed by orthology)
- BSQ44_03150 [dnaA] induces expression of BSQ44_20230 [gcrA].
- BSQ44_08285 [chpT] inhibits BSQ44_21870 [cpdR] by phosphorylation.
- BSQ44_09120 [divJ] activates BSQ44_12385 [pleD] by phosphorylation.

Genes
- BSQ44_11105: endopeptidase La [K01338; EC 3.4.21.53]
- BSQ44_03150: chromosomal replication initiation protein DnaA [K02313]
- BSQ44_12385: PleD family two-component system response regulator [K02488; EC 2.7.7.65]
- BSQ44_16410: undecaprenyldiphospho-muramoylpentapeptide beta-N-acetylglucosaminyltransferase [K02563; EC 2.4.1.227]
- BSQ44_22970: pilus assembly protein PilA [K02651]
- BSQ44_09120: hypothetical protein [K11357; EC 2.7.13.3]
- BSQ44_20230: GcrA cell cycle regulator [K13583]
- BSQ44_08285: histidine phosphotransferase [K13588]
- BSQ44_21870: response regulator [K13589]
- BSQ44_19065: cyclic-di-GMP phosphodiesterase, flagellum assembly factor TipF [K13593]

Name of this pathway: Cell cycle - Caulobacter - Aquibium oceanicum
KEGG pathway meso04112
Class: Cellular Processes > Cell growth and death
